Organism: Muribaculum intestinale YL27, genome GCF_001688845.2 (Bacteroidota); 4 of 4 orthologous groups of one pathway present.

- ProB, Glutamate 5-kinase (COG0263; EC 2.7.2.11): A4V02_RS13740 (WP_068961927.1, 370 aa)
  L-glutamate + ATP = L-glutamyl 5-phosphate + ADP
- ProA, Gamma-glutamyl phosphate reductase (COG0014; EC 1.2.1.41): A4V02_RS13750 (WP_068961929.1, 415 aa)
  L-glutamate 5-semialdehyde + phosphate + NADP(+) = L-glutamyl 5-phosphate + NADPH + H(+)
- ProC, Pyrroline-5-carboxylate reductase (COG0345; EC 1.5.1.2): A4V02_RS12460 (WP_068961708.1, 265 aa)
  (1) L-proline + NAD(+) = (S)-1-pyrroline-5-carboxylate + NADH + 2 H(+). (2) L-proline + NADP(+) = (S)-1-pyrroline-5-carboxylate + NADPH + 2 H(+)
- OCDMu, Ornithine cyclodeaminase (COG2423; EC 4.3.1.12): A4V02_RS05300 (WP_068960535.1, 297 aa), A4V02_RS13035 (WP_068961813.1, 298 aa)
  L-ornithine = L-proline + NH4(+)

Pathway or system: Proline biosynthesis.
